A KEGG organism pathway
Organism: Rhizobium johnstonii (Prokaryotes > Bacteria > Alphaproteobacteria > Rhizobium)
Genes are placed on KEGG's reference pathway by orthology. The organism may not use every step.

## Genes
  ddlA (RL2801): putative D-alanine--D-alanine ligase A [K01921; EC 6.3.2.4]
  ddlB (RL3301): putative D-alanine--D-alanine ligase B [K01921; EC 6.3.2.4]
  RL1550: putative alanine racemase [K01775; EC 5.1.1.1]
  dadX (pRL120416): putative alanine racemase [K01775; EC 5.1.1.1]
  murF (RL3311): putative UDP-N-acetylmuramoyl-tripeptide--D-alanyl-D-alanine ligase [K01929; EC 6.3.2.10]
  mraY (RL3310): putative phospho-N-acetylmuramoyl-pentapeptide-transferase [K01000; EC 2.7.8.13]
  murG (RL3307): putative UDP-N-acetylglucosamine--N-acetylmuramyl-(pentapeptide) pyrophosphoryl-undecaprenol N-acetylglucosamine transferase [K02563; EC 2.4.1.227]

Name of this pathway: Vancomycin resistance - Rhizobium johnstonii
KEGG pathway rle01502
Class: Human Diseases > Drug resistance: antimicrobial
